Organism: Brucepastera parasyntrophica RmG11, genome GCF_022376835.1 (Spirochaetota); 1 of 3 orthologous groups of one pathway present.

- ThrC, Threonine synthase (COG0498; EC 4.2.3.1): K7I13_RS10960 (WP_255945575.1, 437 aa), K7I13_RS13185 (WP_255949334.1, 473 aa)
  O-phospho-L-homoserine + H2O = L-threonine + phosphate
Not found in this genome: ThrB (COG0083), SrkA (COG2334)

Pathway or system: Threonine biosynthesis.
